Organism: Candidatus Burkholderia verschuerenii. Proteins placed by automatic annotation (unreviewed entries).

Sub-pathway: L-homoserine from L-aspartate
Step 1 of 3: aspartate kinase (EC 2.7.2.4). Genes: BVER_02115c (A0A0L0MIC4)
  L-aspartate + ATP = 4-phospho-L-aspartate + ADP [RHEA:23776]
Step 2 of 3: aspartate-semialdehyde dehydrogenase (EC 1.2.1.11). Genes: asd (BVER_03163c, A0A0L0MCZ3)
  L-aspartate 4-semialdehyde + phosphate + NADP(+) = 4-phospho-L-aspartate + NADPH + H(+) [RHEA:24284]

Sub-pathway: L-methionine from L-homocysteine (MetH route)
Step 1 of 1: methionine synthase (EC 2.1.1.13). Genes: BVER_04214 (A0A0L0MG96)
  (6S)-5-methyl-5,6,7,8-tetrahydrofolate + L-homocysteine = (6S)-5,6,7,8-tetrahydrofolate + L-methionine [RHEA:11172]

Sub-pathway: O-succinyl-L-homoserine from L-homoserine
Step 1 of 1: homoserine O-succinyltransferase (EC 2.3.1.46). Genes: metXS (BVER_03339, A0A0L0MAM4)
  L-homoserine + succinyl-CoA = O-succinyl-L-homoserine + CoA [RHEA:22008]

Not placed at a step:
Other members. Genes: BVER_06270c (A0A0L0MGZ8)

Pathway: L-methionine biosynthesis via de novo pathway (amino-acid biosynthesis) in Candidatus Burkholderia verschuerenii.
